# Vesicle trafficking > exocytic trafficking > Exocyst complex

Organism: Anthoceros agrestis
Source: MapMan bin assignment (PLAZA 5.0)

Vesicle trafficking > exocytic trafficking > Exocyst complex > component EXO70 (3):
- AagrBONN_evm.TU.Sc2ySwM_117.3182
- AagrBONN_evm.TU.Sc2ySwM_344.702
- AagrBONN_evm.TU.Sc2ySwM_362.1638

Vesicle trafficking > exocytic trafficking > Exocyst complex > component SEC3 (2):
AagrBONN_evm.TU.Sc2ySwM_228.1666, AagrBONN_evm.TU.Sc2ySwM_228.1675

Vesicle trafficking > exocytic trafficking > Exocyst complex > component SEC5 (1):
AagrBONN_evm.TU.Sc2ySwM_344.5035

Vesicle trafficking > exocytic trafficking > Exocyst complex > component SEC6 (3):
- AagrBONN_evm.TU.Sc2ySwM_228.2748
- AagrBONN_evm.TU.Sc2ySwM_117.1499
- AagrBONN_evm.TU.Sc2ySwM_117.1498

Vesicle trafficking > exocytic trafficking > Exocyst complex > component SEC8 (1):
AagrBONN_evm.TU.Sc2ySwM_228.4637

Vesicle trafficking > exocytic trafficking > Exocyst complex > component SEC10 (2):
- AagrBONN_evm.TU.Sc2ySwM_117.807
- AagrBONN_evm.TU.Sc2ySwM_362.1439

Vesicle trafficking > exocytic trafficking > Exocyst complex > component SEC15 (1):
- AagrBONN_evm.TU.Sc2ySwM_368.1225

Vesicle trafficking > exocytic trafficking > Exocyst complex > component EXO84 (1):
- AagrBONN_evm.TU.Sc2ySwM_228.3902

Identifier: 22.5.1
Parent bin: Vesicle trafficking > exocytic trafficking
Child terms with annotated genes: Vesicle trafficking > exocytic trafficking > Exocyst complex > component EXO70 (3); Vesicle trafficking > exocytic trafficking > Exocyst complex > component SEC3 (2); Vesicle trafficking > exocytic trafficking > Exocyst complex > component SEC5 (1); Vesicle trafficking > exocytic trafficking > Exocyst complex > component SEC6 (3); Vesicle trafficking > exocytic trafficking > Exocyst complex > component SEC8 (1); Vesicle trafficking > exocytic trafficking > Exocyst complex > component SEC10 (2); Vesicle trafficking > exocytic trafficking > Exocyst complex > component SEC15 (1); Vesicle trafficking > exocytic trafficking > Exocyst complex > component EXO84 (1)
